Ethanolamine degradation in Tindallia magadiensis

Class: Amine and polyamine degradation. Proteins placed by automatic annotation (unreviewed entries).

Member: ethanolamine ammonia-lyase (EC 4.3.1.7). Genes: eutC (SAMN05192551_10242, A0A1I3BUN1), eutB (SAMN05192551_10241, A0A1I3BW68)
  ethanolamine = acetaldehyde + NH4(+) [RHEA:15313]
